Glycolysis in Gordonibacter urolithinfaciens

Class: Carbohydrate degradation. Proteins placed by automatic annotation (unreviewed entries).

Sub-pathway: D-glyceraldehyde 3-phosphate and glycerone phosphate from D-glucose
Step 3 of 4: diphosphate--fructose-6-phosphate 1-phosphotransferase (EC 2.7.1.90). Genes: pfp (GO738_00955, A0A6N8IDF4)
  beta-D-fructose 6-phosphate + diphosphate = beta-D-fructose 1,6-bisphosphate + phosphate + H(+) [RHEA:13613]

Sub-pathway: D-glyceraldehyde 3-phosphate from glycerone phosphate
Step 1 of 1: triose-phosphate isomerase (EC 5.3.1.1). Genes: tpiA (GO738_14825, A0A6N8IMQ4)
  D-glyceraldehyde 3-phosphate = dihydroxyacetone phosphate [RHEA:18585]

Sub-pathway: pyruvate from D-glyceraldehyde 3-phosphate
Step 2 of 5: phosphoglycerate kinase (EC 2.7.2.3). Genes: pgk (GO738_14830, A0A6N8IL36)
  (2R)-3-phosphoglycerate + ATP = (2R)-3-phospho-glyceroyl phosphate + ADP [RHEA:14801]
Step 3 of 5: phosphoglycerate mutase (2,3-diphosphoglycerate-dependent) (EC 5.4.2.11); phosphoglycerate mutase (2,3-diphosphoglycerate-independent) (EC 5.4.2.12). Genes: gpmI (GO738_14820, A0A6N8ILG4)
  (2R)-2-phosphoglycerate = (2R)-3-phosphoglycerate [RHEA:15901]
Step 4 of 5: phosphopyruvate hydratase (EC 4.2.1.11). Genes: eno (GO738_01705, A0A6N8IFB7)
  (2R)-2-phosphoglycerate = phosphoenolpyruvate + H2O [RHEA:10164]
Step 5 of 5: pyruvate kinase (EC 2.7.1.40). Genes: pyk (GO738_08940, A0A6N8II09)
  pyruvate + ATP = phosphoenolpyruvate + ADP + H(+) [RHEA:18157]
